DUMP biosynthesis in Nakamurella multipartita DSM 44233

Class: Pyrimidine metabolism. Proteins placed by automatic annotation (unreviewed entries).

Sub-pathway: dUMP from dCTP
Step 1 of 1: dCTP deaminase (dUMP-forming) (EC 3.5.4.30). Genes: dcd (Namu_5267, C8XD43)
  dCTP + 2 H2O = dUMP + NH4(+) + diphosphate [RHEA:19205]
